EMBL GEMs Kaistia soli DSM 19436: Membrane Metabolism
Organism: Kaistia soli DSM 19436
10 reactions and 1 gene.
The model file names no subsystems; reactions are grouped by the subsystem or pathway that their identifiers have in BiGG, VMH, KEGG or MetaCyc, so a group may be only a fragment of its pathway.

- 3 H+ + (S)-Methylmalonyl-CoA + 2 Nicotinamide adenine dinucleotide phosphate - reduced + Arachidic acid => CO2 + Coenzyme A + H2O + 2 Nicotinamide adenine dinucleotide phosphate + Methyl behenic acid in the cytosol. FASm220, encoded by WP_073051429.1.
- 3 H+ + (S)-Methylmalonyl-CoA + 2 Nicotinamide adenine dinucleotide phosphate - reduced + Methyl behenic acid => CO2 + Coenzyme A + H2O + 2 Nicotinamide adenine dinucleotide phosphate + Dimethyl lignoceric acid in the cytosol. FASm240, encoded by WP_073051429.1.
- 3 H+ + (S)-Methylmalonyl-CoA + 2 Nicotinamide adenine dinucleotide phosphate - reduced + Dimethyl lignoceric acid => CO2 + Coenzyme A + H2O + 2 Nicotinamide adenine dinucleotide phosphate + Tri-methyl hexacosanoate in the cytosol. FASm260, encoded by WP_073051429.1.
- 3 H+ + (S)-Methylmalonyl-CoA + 2 Nicotinamide adenine dinucleotide phosphate - reduced + Tri-methyl hexacosanoate => CO2 + Coenzyme A + H2O + 2 Nicotinamide adenine dinucleotide phosphate + Tetra-methyl octacosanoate in the cytosol. FASm280, encoded by WP_073051429.1.
- 2 H+ + 2 Tetra-methyl octacosanoate + Phthiocerol A => 2 H2O + Phthiocerol dimycocerosate A (Mtb) in the cytosol. PDIMAS, no gene assigned.
- 5 L Glutamyl L alanine => L-Alanine + 5-Oxoproline in the cytosol. GGLUCT2, no gene assigned.
- 14 H+ + 2 Malonyl-CoA + 2 (S)-Methylmalonyl-CoA + 10 Nicotinamide adenine dinucleotide phosphate - reduced + Eicosanoyl-ACP (n-C20:0) => 2 CO2 + 4 Coenzyme A + 5 H2O + 10 Nicotinamide adenine dinucleotide phosphate + Phthiocerol precursor bound ACP in the cytosol. PREPTHS, no gene assigned.
- H2O + Phthiocerol precursor bound ACP => Acyl carrier protein + H+ + Phthiocerol precursor in the cytosol. PREPHACPH, no gene assigned.
- H+ + Phthiocerol precursor => CO2 + Phthiodolone in the cytosol. PHTHDLS, no gene assigned.
- S-Adenosyl-L-methionine + Nicotinamide adenine dinucleotide phosphate - reduced + Phthiodolone => S-Adenosyl-L-homocysteine + Nicotinamide adenine dinucleotide phosphate + Phthiocerol A in the cytosol. PHTHS, no gene assigned.